Organism: Zea mays
Source: MapMan bin assignment (PLAZA 5.0)

Genes assigned to this bin (2):
- LOC100382929 (uncharacterized LOC100382929)
- Zm00001eb320780

MapMan bin: Coenzyme metabolism > NAD/NADP biosynthesis > de-novo pathway > quinolinate phosphoribosyl transferase
Identifier: 7.9.1.3
Parent bin: Coenzyme metabolism > NAD/NADP biosynthesis > de-novo pathway
